S-adenosyl-L-methionine biosynthesis in Brevibacillus fortis

Class: Amino-acid biosynthesis. Proteins placed by automatic annotation (unreviewed entries).

Sub-pathway: S-adenosyl-L-methionine from L-methionine
Step 1 of 1: methionine adenosyltransferase (EC 2.5.1.6). Genes: metK (C7R93_06540, A0A2P7VGI7)
  L-methionine + ATP + H2O = S-adenosyl-L-methionine + phosphate + diphosphate [RHEA:21080]
